# Mismatch repair - Priestia flexa
KEGG pathway bfx03430
Organism: Priestia flexa (Prokaryotes > Bacteria > Bacilli > Priestia)
Derived from the reference map by orthology, which does not show that the pathway is active here.
Class: Genetic Information Processing > Replication and repair

DNA mismatch repair (MMR) is a highly conserved biological pathway that plays a key role in maintaining genomic stability. MMR corrects DNA mismatches generated during DNA replication, thereby preventing mutations from becoming permanent in dividing cells. MMR also suppresses homologous recombination and was recently shown to play a role in DNA damage signaling. Defects in MMR are associated with genome-wide instability, predisposition to certain types of cancer including HNPCC, resistance to certain chemotherapeutic agents, and abnormalities in meiosis and sterility in mammalian systems. The Escherichia coli MMR pathway has been extensively studied and is well characterized. In E. coli, the mismatch-activated MutS-MutL-ATP complex licenses MutH to incise the nearest unmethylated GATC sequence. UvrD and an exonuclease generate a gap. This gap is filled by pol III and DNA ligase. The GATC sites are then methylated by Dam. Several human MMR proteins have been identified based on their homology to E. coli MMR proteins. These include human homologs of MutS and MutL. Although E. coli MutS and MutL proteins are homodimers, human MutS and MutL homologs are heterodimers. The role of hemimethylated dGATC sites as a signal for strand discrimination is not conserved from E. coli to human. Human MMR is presumed to be nick-directed in vivo, and is thought to discriminate daughter and template strands using a strand-specific nick.

[Genes]
BC359_07245: DNA mismatch repair protein MutS [K03555]
BC359_04055: endonuclease MutS2 [K07456]
BC359_07250: DNA mismatch repair protein MutL [K03572]
BC359_11230: helicase [K03657; EC 5.6.2.4]
BC359_16640: ATP-dependent DNA helicase Rep [K03657; EC 5.6.2.4]
BC359_19555: ATP-dependent DNA helicase PcrA [K03657; EC 5.6.2.4]
BC359_05450: exodeoxyribonuclease VII large subunit [K03601; EC 3.1.11.6]
BC359_05455: exodeoxyribonuclease VII small subunit [K03602; EC 3.1.11.6]
BC359_01070: single-stranded DNA-binding protein [K03111]
BC359_02060: single-stranded DNA-binding protein [K03111]
BC359_03840: DNA polymerase III subunit alpha [K02337; EC 2.7.7.7]
BC359_00980: DNA polymerase III subunit beta [K02338; EC 2.7.7.7]
BC359_00865: DNA polymerase III subunit gamma/tau [K02343; EC 2.7.7.7]
BC359_04835: DNA polymerase III subunit delta [K02340; EC 2.7.7.7]
BC359_00735: DNA polymerase III subunit delta' [K02341; EC 2.7.7.7]
BC359_11445: DNA polymerase III subunit epsilon [K02342; EC 2.7.7.7]
ligA (BC359_19550): DNA ligase (NAD(+)) LigA [K01972; EC 6.5.1.2]
